Organism: Sus scrofa

Ligands in cell-cell communication lists:
NPB: listed by ConnectomeDB2025; inferred from the human pair; PMID 12118011, 12401809
NPW (Neuropeptide W): listed by ConnectomeDB2025; inferred from the human pair; PMID 12130646, 12401809

Receptor: NPBWR1